Amino acid metabolism > degradation > branched-chain amino acid > acyl-CoA dehydrogenase oxidation > ETF electron transfer flavoprotein heterodimer > subunit beta
Magnolia biondii, MapMan bin assignment (PLAZA 5.0)

Identifier: 4.2.7.8.1.2
Parent bin: Amino acid metabolism > degradation > branched-chain amino acid > acyl-CoA dehydrogenase oxidation > ETF electron transfer flavoprotein heterodimer

Genes assigned to this bin (2):
- MBI18_g15334_MAGBIO
- MBI15_g29425_MAGBIO
